L-tyrosine biosynthesis in Grimontia hollisae CIP 101886

Class: Amino-acid biosynthesis. Proteins placed by automatic annotation (unreviewed entries).

Sub-pathway: (4-hydroxyphenyl)pyruvate from prephenate (NAD(+) route)
Step 1 of 1: prephenate dehydrogenase (EC 1.3.1.12); chorismate mutase (EC 5.4.99.5). Genes: VHA_000622 (D0I4F7)
  prephenate + NAD(+) = 3-(4-hydroxyphenyl)pyruvate + CO2 + NADH [RHEA:13869]
  chorismate = prephenate [RHEA:13897]
